Organism: Citricoccus muralis. Proteins placed by automatic annotation (unreviewed entries).

Sub-pathway: D-glyceraldehyde 3-phosphate and beta-D-fructose 6-phosphate from D-ribose 5-phosphate and D-xylulose 5-phosphate (non-oxidative stage)
Step 2 of 3: transaldolase (EC 2.2.1.2). Genes: tal (C8E99_0850, A0A3D9LB16)
  D-sedoheptulose 7-phosphate + D-glyceraldehyde 3-phosphate = D-erythrose 4-phosphate + beta-D-fructose 6-phosphate [RHEA:17053]

Sub-pathway: D-ribulose 5-phosphate from D-glucose 6-phosphate (oxidative stage)
Step 1 of 3: glucose-6-phosphate dehydrogenase (NADP(+)) (EC 1.1.1.49); glucose-6-phosphate dehydrogenase [NAD(P)(+)] (EC 1.1.1.363). Genes: zwf (C8E99_0848, A0A3D9L9K9)
  D-glucose 6-phosphate + NADP(+) = 6-phospho-D-glucono-1,5-lactone + NADPH + H(+) [RHEA:15841]
Step 2 of 3: 6-phosphogluconolactonase (EC 3.1.1.31). Genes: pgl (C8E99_0846, A0A3D9LBK8)
  6-phospho-D-glucono-1,5-lactone + H2O = 6-phospho-D-gluconate + H(+) [RHEA:12556]
Step 3 of 3: phosphogluconate dehydrogenase (NADP(+)-dependent, decarboxylating) (EC 1.1.1.44). Genes: C8E99_0592 (A0A3D9L8X0)
  6-phospho-D-gluconate + NADP(+) = D-ribulose 5-phosphate + CO2 + NADPH [RHEA:10116]

Pathway: pentose phosphate pathway (carbohydrate degradation) in Citricoccus muralis.
